Glyoxylate cycle in Janthinobacterium agaricidamnosum

Class: Carbohydrate metabolism. Proteins placed by automatic annotation (unreviewed entries).

Sub-pathway: (S)-malate from isocitrate
Step 2 of 2: malate synthase (EC 2.3.3.9). Genes: D9M09_15010 (A0A3G2EAP0)
  glyoxylate + acetyl-CoA + H2O = (S)-malate + CoA + H(+) [RHEA:18181]
